MapMan bin: Lipid metabolism > glycerolipid biosynthesis > phosphatidylethanolamine > mitochondrial phosphatidylserine decarboxylation pathway
Species: Hordeum vulgare
Database: MapMan bin assignment (PLAZA 5.0)
Identifier: 5.2.4.3
Parent bin: Lipid metabolism > glycerolipid biosynthesis > phosphatidylethanolamine
Child terms with annotated genes: Lipid metabolism > glycerolipid biosynthesis > phosphatidylethanolamine > mitochondrial phosphatidylserine decarboxylation pathway > phosphatidylserine-transfer-dependent route (3); Lipid metabolism > glycerolipid biosynthesis > phosphatidylethanolamine > mitochondrial phosphatidylserine decarboxylation pathway > membrane juxtaposition-dependent route (4); Lipid metabolism > glycerolipid biosynthesis > phosphatidylethanolamine > mitochondrial phosphatidylserine decarboxylation pathway > phosphatidylserine decarboxylase (1)

Lipid metabolism > glycerolipid biosynthesis > phosphatidylethanolamine > mitochondrial phosphatidylserine decarboxylation pathway > phosphatidylserine-transfer-dependent route (3):
- Horvu_MOREX_5H01G323800
- Horvu_MOREX_5H01G423500
- Horvu_MOREX_6H01G433000

Lipid metabolism > glycerolipid biosynthesis > phosphatidylethanolamine > mitochondrial phosphatidylserine decarboxylation pathway > membrane juxtaposition-dependent route (4):
Horvu_MOREX_5H01G280700, Horvu_MOREX_1H01G316800, Horvu_MOREX_2H01G721700, Horvu_MOREX_5H01G711200

Lipid metabolism > glycerolipid biosynthesis > phosphatidylethanolamine > mitochondrial phosphatidylserine decarboxylation pathway > phosphatidylserine decarboxylase (1):
Horvu_MOREX_4H01G532700
